UDP-alpha-D-glucuronate biosynthesis in Methanosalsum zhilinae DSM 4017

Class: Nucleotide-sugar biosynthesis. Proteins placed by automatic annotation (unreviewed entries).

Sub-pathway: UDP-alpha-D-glucuronate from UDP-alpha-D-glucose
Step 1 of 1: UDP-glucose 6-dehydrogenase (EC 1.1.1.22). Genes: Mzhil_0044 (F7XMJ9)
  UDP-alpha-D-glucose + 2 NAD(+) + H2O = UDP-alpha-D-glucuronate + 2 NADH + 3 H(+) [RHEA:23596]
